# Streptomycin biosynthesis - Hydrogenophaga crassostreae
KEGG pathway hyl00521
Organism: Hydrogenophaga crassostreae (Prokaryotes > Bacteria > Betaproteobacteria > Hydrogenophaga)
Derived from the reference map by orthology, which does not show that the pathway is active here.
Only part of this genome's gene assignments is listed here.
Class: Metabolism > Biosynthesis of other secondary metabolites

[dTDP-L-Rha biosynthesis, Glc-1P => dTDP-L-Rha (module M00793, complete in this genome)]
Step 1: D-Glucose 1-phosphate => dTDP-glucose. dTTP + D-Glucose 1-phosphate <=> Diphosphate + dTDP-glucose (R02328, EC 2.7.7.24). Catalysed by glucose-1-phosphate thymidylyltransferase: LPB072_07195.
Step 2: dTDP-glucose => dTDP-4-oxo-6-deoxy-D-glucose. dTDP-glucose <=> dTDP-4-oxo-6-deoxy-D-glucose + H2O (R06513, EC 4.2.1.46). Catalysed by dTDP-glucose 4,6-dehydratase: LPB072_07205.
Step 3: dTDP-4-oxo-6-deoxy-D-glucose <=> dTDP-4-dehydro-beta-L-rhamnose (R06514, EC 5.1.3.13). Catalysed by dTDP-4-dehydrorhamnose 3,5-epimerase: LPB072_07190.
Step 4: dTDP-4-dehydro-beta-L-rhamnose => dTDP-L-rhamnose. dTDP-L-rhamnose + NADP+ <=> dTDP-4-dehydro-beta-L-rhamnose + NADPH + H+ (R02777, EC 1.1.1.133). Catalysed by dTDP-4-dehydrorhamnose reductase: LPB072_07200.

[Further reactions]
* 1D-myo-Inositol 3-phosphate => myo-Inositol. 1D-myo-Inositol 3-phosphate + H2O <=> myo-Inositol + Orthophosphate (R01187, EC 3.1.3.25). Catalysed by myo-inositol-1(or 4)-monophosphatase: LPB072_17380.
* D-Glucose => D-Glucose 6-phosphate. ATP + D-Glucose <=> ADP + D-Glucose 6-phosphate (R00299, EC 2.7.1.2). Catalysed by glucokinase: LPB072_14870.

[Modules complete in this genome]
* dTDP-L-Rha biosynthesis, Glc-1P => dTDP-L-Rha (M00793)
